Lipoprotein biosynthesis (signal peptide cleavage) in Amycolatopsis xylanica

Class: Protein modification. Proteins placed by automatic annotation (unreviewed entries).

Other members. Genes: lspA (SAMN05421504_104164, A0A1H3G9X5)
